# Photosynthesis > photophosphorylation > cyclic electron flow > PGR5-PGRL1 complex

Organism: Zoysia japonica ssp. nagirizaki
Source: MapMan bin assignment (PLAZA 5.0)

Photosynthesis > photophosphorylation > cyclic electron flow > PGR5-PGRL1 complex > component PGR5 (2):
Zjn_sc00015.1.g08410.1.sm.mkhc, Zjn_sc00078.1.g03600.1.sm.mkhc

Photosynthesis > photophosphorylation > cyclic electron flow > PGR5-PGRL1 complex > component PGRL1 (1):
- Zjn_sc00014.1.g10460.1.sm.mkhc

Identifier: 1.1.6.1
Parent bin: Photosynthesis > photophosphorylation > cyclic electron flow
Child terms with annotated genes: Photosynthesis > photophosphorylation > cyclic electron flow > PGR5-PGRL1 complex > component PGR5 (2); Photosynthesis > photophosphorylation > cyclic electron flow > PGR5-PGRL1 complex > component PGRL1 (1)
